Peptidoglycan biosynthesis in Muricoccus nepalensis

Class: Cell wall biogenesis. Proteins placed by automatic annotation (unreviewed entries).

Member: D-alanine--D-alanine ligase (EC 6.3.2.4). Genes: ddl (EAH89_19115, A0A502FR29)
  2 D-alanine + ATP = D-alanyl-D-alanine + ADP + phosphate + H(+) [RHEA:11224]
Member: UDP-N-acetylmuramate dehydrogenase (EC 1.3.1.98). Genes: murB (EAH89_19110, A0A502FR49)
  UDP-N-acetyl-alpha-D-muramate + NADP(+) = UDP-N-acetyl-3-O-(1-carboxyvinyl)-alpha-D-glucosamine + NADPH + H(+) [RHEA:12248]
Member: UDP-N-acetylmuramoyl-L-alanine--D-glutamate ligase (EC 6.3.2.9). Genes: murD (EAH89_19090, A0A502FQY6)
  UDP-N-acetyl-alpha-D-muramoyl-L-alanine + D-glutamate + ATP = UDP-N-acetyl-alpha-D-muramoyl-L-alanyl-D-glutamate + ADP + phosphate + H(+) [RHEA:16429]
Member: UDP-N-acetylglucosamine 1-carboxyvinyltransferase (EC 2.5.1.7). Genes: murA (EAH89_07375, A0A502GDP3)
  phosphoenolpyruvate + UDP-N-acetyl-alpha-D-glucosamine = UDP-N-acetyl-3-O-(1-carboxyvinyl)-alpha-D-glucosamine + phosphate [RHEA:18681]
Member: UDP-N-acetylmuramate--L-alanine ligase (EC 6.3.2.8). Genes: murC (EAH89_19105, A0A502FQP1)
  UDP-N-acetyl-alpha-D-muramate + L-alanine + ATP = UDP-N-acetyl-alpha-D-muramoyl-L-alanine + ADP + phosphate + H(+) [RHEA:23372]
Member: UDP-N-acetylmuramoyl-L-alanyl-D-glutamate--2,6-diaminopimelate ligase (EC 6.3.2.13). Genes: murE (EAH89_19075, A0A502FRG1)
  UDP-N-acetyl-alpha-D-muramoyl-L-alanyl-D-glutamate + meso-2,6-diaminopimelate + ATP = UDP-N-acetyl-alpha-D-muramoyl-L-alanyl-gamma-D-glutamyl-meso-2,6-diaminopimelate + ADP + phosphate + H(+) [RHEA:23676]
Member: peptidoglycan glycosyltransferase (EC 2.4.99.28). Genes: pbpC (EAH89_24335, A0A502FC96), EAH89_21890 (A0A502FIK1), EAH89_16855 (A0A502FVC4), mtgA (EAH89_06980, A0A502GBI8)
  [GlcNAc-(1->4)-Mur2Ac(oyl-L-Ala-gamma-D-Glu-L-Lys-D-Ala-D-Ala)](n)-di-trans,octa-cis-undecaprenyl diphosphate + beta-D-GlcNAc-(1->4)-Mur2Ac(oyl-L-Ala-gamma-D-Glu-L-Lys-D-Ala-D-Ala)-di-trans,octa-cis-undecaprenyl diphosphate = [GlcNAc-(1->4)-Mur2Ac(oyl-L-Ala-gamma-D-Glu-L-Lys-D-Ala-D-Ala)](n+1)-di-trans,octa-cis-undecaprenyl diphosphate + di-trans,octa-cis-undecaprenyl diphosphate + H(+) [RHEA:23708]
Member: UDP-N-acetylmuramoyl-tripeptide--D-alanyl-D-alanine ligase (EC 6.3.2.10). Genes: murF (EAH89_19080, A0A502FS65)
  D-alanyl-D-alanine + UDP-N-acetyl-alpha-D-muramoyl-L-alanyl-gamma-D-glutamyl-meso-2,6-diaminopimelate + ATP = UDP-N-acetyl-alpha-D-muramoyl-L-alanyl-gamma-D-glutamyl-meso-2,6-diaminopimeloyl-D-alanyl-D-alanine + ADP + phosphate + H(+) [RHEA:28374]
Member: phospho-N-acetylmuramoyl-pentapeptide-transferase (EC 2.7.8.13). Genes: mraY (EAH89_19085, A0A502FR21)
  UDP-N-acetyl-alpha-D-muramoyl-L-alanyl-gamma-D-glutamyl-meso-2,6-diaminopimeloyl-D-alanyl-D-alanine + di-trans,octa-cis-undecaprenyl phosphate = di-trans,octa-cis-undecaprenyl diphospho-N-acetyl-alpha-D-muramoyl-L-alanyl-D-glutamyl-meso-2,6-diaminopimeloyl-D-alanyl-D-alanine + UMP [RHEA:28386]
Member: undecaprenyldiphospho-muramoylpentapeptide beta-N-acetylglucosaminyltransferase (EC 2.4.1.227). Genes: murG (EAH89_19100, A0A502FQN7)
  di-trans,octa-cis-undecaprenyl diphospho-N-acetyl-alpha-D-muramoyl-L-alanyl-D-glutamyl-meso-2,6-diaminopimeloyl-D-alanyl-D-alanine + UDP-N-acetyl-alpha-D-glucosamine = di-trans,octa-cis-undecaprenyl diphospho-[N-acetyl-alpha-D-glucosaminyl-(1->4)]-N-acetyl-alpha-D-muramoyl-L-alanyl-D-glutamyl-meso-2,6-diaminopimeloyl-D-alanyl-D-alanine + UDP + H(+) [RHEA:31227]
Other members. Genes: EAH89_27120 (A0A502F3P6), EAH89_17505 (A0A502FVR4), murJ (EAH89_12885, A0A502G835), EAH89_01755 (A0A502GGL4)
